Pentose and glucuronate interconversions - Leptotrichia hofstadii
KEGG pathway lhf00040
Organism: Leptotrichia hofstadii (Prokaryotes > Bacteria > Fusobacteriota > Leptotrichia)
The steps and any description are KEGG's general ones. This genome's genes are matched to them by orthology.
Only part of this genome's gene assignments is listed here.
Class: Metabolism > Carbohydrate metabolism

Reactions
- D-Glucose 1-phosphate => UDP-glucose. UTP + D-Glucose 1-phosphate <=> Diphosphate + UDP-glucose (R00289, EC 2.7.7.9). Catalysed by UTP--glucose-1-phosphate uridylyltransferase: JCM16775_1300.
- 3-Dehydro-L-gulonate => 3-Dehydro-L-gulonate 6-phosphate. 3-Dehydro-L-gulonate + ATP <=> 3-Dehydro-L-gulonate 6-phosphate + ADP (R07127, EC 2.7.1.53). Catalysed by L-xylulokinase: JCM16775_1956.
- 3-Dehydro-L-gulonate 6-phosphate => L-Xylulose 5-phosphate. 3-Dehydro-L-gulonate 6-phosphate + H+ <=> L-Xylulose 5-phosphate + CO2 (R07125, EC 4.1.1.85). Catalysed by 3-dehydro-L-gulonate-6-phosphate decarboxylase: ulaD (JCM16775_0138).
- L-Xylulose <=> L-Xylulose 5-phosphate. ATP + L-Xylulose <=> ADP + L-Xylulose 5-phosphate (R01901, EC 2.7.1.53). Catalysed by L-xylulokinase: JCM16775_1956.
- L-Xylulose <=> L-Xylulose 1-phosphate. ATP + L-Xylulose <=> ADP + L-Xylulose 1-phosphate (R01902, EC 2.7.1.5). Catalysed by rhamnulokinase: JCM16775_0907.
- D-Ribulose 5-phosphate <=> D-Xylulose 5-phosphate (R01529, EC 5.1.3.1). Catalysed by ribulose-phosphate 3-epimerase: JCM16775_2250.
- D-Arabinose <=> D-Ribulose (R01577, EC 5.3.1.3). Catalysed by L-fucose/D-arabinose isomerase: fucI (JCM16775_0903).
- D-Ribulose 1-phosphate <=> Glycerone phosphate + Glycolaldehyde (R12696, EC 4.1.2.17). Catalysed by L-fuculose-phosphate aldolase: JCM16775_0908.
- L-Ribulose 5-phosphate <=> L-Xylulose 5-phosphate (R03244, EC 5.1.3.22). Catalysed by L-ribulose-5-phosphate 3-epimerase: JCM16775_0139.
- L-Ribulose 5-phosphate <=> D-Xylulose 5-phosphate (R05850, EC 5.1.3.4). Catalysed by L-ribulose-5-phosphate 4-epimerase: JCM16775_0140.
